[NiFe] hydrogenase maturation in Francisella uliginis

Class: Protein modification. Proteins placed by automatic annotation (unreviewed entries).

Member. Genes: F7310_10130 (A0A1L4BV25)
  C-terminal L-cysteinyl-[HypE protein] + carbamoyl phosphate + ATP + H2O = C-terminal S-carboxamide-L-cysteinyl-[HypE protein] + AMP + phosphate + diphosphate + H(+) [RHEA:55636]
